A KEGG organism pathway
Organism: Bartonella machadoae (Prokaryotes > Bacteria > Alphaproteobacteria > Bartonella)
The steps and any description are KEGG's general ones. This genome's genes are matched to them by orthology.

Reaction sequence 1
1) Phosphatidate => CDP-diacylglycerol. CTP + Phosphatidate <=> Diphosphate + CDP-diacylglycerol (R01799, EC 2.7.7.41). Catalysed by phosphatidate cytidylyltransferase: LNM86_02380.
2) CDP-diacylglycerol => Phosphatidylserine. CDP-diacylglycerol + L-Serine <=> CMP + Phosphatidylserine (R01800, EC 2.7.8.8). Catalysed by CDP-diacylglycerol---serine O-phosphatidyltransferase: pssA (LNM86_02930).
3) Phosphatidylserine => Phosphatidylethanolamine. Phosphatidylserine <=> Phosphatidylethanolamine + CO2 (R02055, EC 4.1.1.65). Catalysed by phosphatidylserine decarboxylase: LNM86_02925.

Further reactions
* sn-Glycero-3-phosphocholine => sn-Glycerol 3-phosphate + Choline. sn-Glycero-3-phosphocholine + H2O <=> Choline + sn-Glycerol 3-phosphate (R01030, EC 3.1.4.46). Catalysed by glycerophosphoryl diester phosphodiesterase: LNM86_01115.
* sn-Glycerol 3-phosphate <=> Glycerone phosphate. sn-Glycerol 3-phosphate + NAD+ <=> Glycerone phosphate + NADH + H+ (R00842, EC 1.1.1.94). Catalysed by glycerol-3-phosphate dehydrogenase (NAD(P)+): gpsA (LNM86_00045).
* 1-Acyl-sn-glycerol 3-phosphate => Phosphatidate. Phosphatidate + CoA <=> 1-Acyl-sn-glycerol 3-phosphate + Acyl-CoA (R02241, EC 2.3.1.51). Catalysed by 1-acyl-sn-glycerol-3-phosphate acyltransferase: LNM86_11865.
* sn-Glycerol 3-phosphate <=> Glycerone phosphate. sn-Glycerol 3-phosphate + NADP+ <=> Glycerone phosphate + NADPH + H+ (R00844, EC 1.1.1.94). Catalysed by glycerol-3-phosphate dehydrogenase (NAD(P)+): gpsA.
* sn-Glycerol 3-phosphate <=> Glycerone phosphate. sn-Glycerol 3-phosphate + FAD <=> Glycerone phosphate + FADH2 (R00848, EC 1.1.5.3). Catalysed by glycerol-3-phosphate dehydrogenase: glpD (LNM86_06705).
* sn-Glycerol 3-phosphate => 1-Acyl-sn-glycerol 3-phosphate. Acyl phosphate + sn-Glycerol 3-phosphate <=> 1-Acyl-sn-glycerol 3-phosphate + Orthophosphate (R12241, EC 2.3.1.275). Catalysed by acyl phosphate:glycerol-3-phosphate acyltransferase: plsY (LNM86_06760).
* sn-Glycero-3-phosphoethanolamine => Ethanolamine + sn-Glycerol 3-phosphate. sn-Glycero-3-phosphoethanolamine + H2O <=> Ethanolamine + sn-Glycerol 3-phosphate (R01470, EC 3.1.4.46). Catalysed by glycerophosphoryl diester phosphodiesterase: LNM86_01115.
* CDP-diacylglycerol => Phosphatidylglycerophosphate. CDP-diacylglycerol + sn-Glycerol 3-phosphate <=> CMP + Phosphatidylglycerophosphate (R01801, EC 2.7.8.5). Catalysed by CDP-diacylglycerol---glycerol-3-phosphate 3-phosphatidyltransferase: pgsA (LNM86_07295).
* Phosphatidylglycerol => Cardiolipin. Phosphatidylglycerol + Phosphatidylethanolamine <=> Cardiolipin + Ethanolamine (R11062, EC 2.7.8.-). Catalysed by cardiolipin synthase C: family.
* CDP-diacylglycerol => Phosphatidylcholine. CDP-diacylglycerol + Choline <=> CMP + Phosphatidylcholine (R05794, EC 2.7.8.24). Catalysed by phosphatidylcholine synthase: LNM86_06965.

Other genes on the map
* LNM86_01095: phospholipase

This pathway is Glycerophospholipid metabolism - Bartonella machadoae.
KEGG pathway bmac00564
Class: Metabolism > Lipid metabolism

Modules complete in this genome
* Phosphatidylethanolamine (PE) biosynthesis, PA => PS => PE (M00093)
